Organism: Treponema pallidum sub pallidum Sea 81-4, genome GCF_000604125.1 (Spirochaetota); 6 of 8 orthologous groups of one pathway present.

- Zwf, Glucose-6-phosphate dehydrogenase (COG0364; EC 1.1.1.49): TPSEA814_RS02335 (WP_010881927.1, 515 aa)
- Pgl, 6-phosphogluconolactonase (COG0363; EC 3.1.1.31): TPSEA814_RS02330 (WP_014342443.1, 234 aa)
- Gnd, 6-phosphogluconate dehydrogenase (COG0362; EC 1.1.1.44): TPSEA814_RS01640 (WP_010881779.1, 488 aa)
- Rpe, Ribulose-5-phosphate 3-epimerase (COG0036; EC 5.1.3.1): TPSEA814_RS04665 (WP_010882388.1, 218 aa)
- RpiA, Ribose 5-phosphate isomerase A (COG0120; EC 5.3.1.6): TPSEA814_RS03050 (WP_010882062.1, 254 aa)
- TktA, Transketolase (COG0021; EC 2.2.1.1): TPSEA814_RS02770 (WP_014342805.1, 661 aa)
Not found in this genome: RpiB (COG0698), TalB (COG0176)

Pathway or system: Pentose phosphate pathway.
